Glyoxylate and dicarboxylate metabolism in unclassified Clostridiales 2 (metagenomic species pangenome msp_1189)
Subsystem of Gut microbiome atlas model msp_1189, a genome-scale metabolic model of unclassified Clostridiales 2 (metagenomic species pangenome msp_1189). It holds 6 reactions.
The model file names no subsystems; reactions are grouped by the subsystem or pathway that their identifiers have in BiGG, VMH, KEGG or MetaCyc, so a group may be only a fragment of its pathway.

1. glycine synthase (rxn00908), EC 2.1.2.10
   NAD + Glycine + Tetrahydrofolate ⇌ NADH + CO2 + NH3 + 5-10-Methylenetetrahydrofolate  (cytosol)

2. 2-Phosphoglycolate phosphohydrolase (rxn00980), EC 3.1.3.18
   H2O + 2-Phosphoglycolate → Phosphate + H+ + Glycolate  (cytosol)

3. (S)-2-Hydroxy-acid:oxygen 2-oxidoreductase (rxn00333), EC 1.1.3.15
   O2 + Glycolate → H2O2 + Glyoxalate  (cytosol)

4. Glycol:NAD+ oxidoreductase (rxn01305), EC 1.1.1.77
   NAD + 1,2-Ethanediol ⇌ NADH + H+ + Glycolaldehyde  (cytosol)

5. glycolaldehyde:NAD+ oxidoreductase (rxn00979), EC 1.2.1.21
   H2O + NAD + Glycolaldehyde → NADH + 2 H+ + Glycolate  (cytosol)

6. L-Glutamate:ferredoxin oxidoreductase (transaminating) (rxn12822), EC 1.4.7.1
   2-Oxoglutarate + L-Glutamine + 2 H+ + 2 Reducedferredoxin → 2 L-Glutamate + 2 Oxidizedferredoxin  (cytosol)